Novobiocin biosynthesis - Echinicola soli
KEGG pathway echi00401
Organism: Echinicola soli (Prokaryotes > Bacteria > Bacteroidota > Echinicola)
The steps and any description are KEGG's general ones. This genome's genes are matched to them by orthology.
Only part of this genome's gene assignments is listed here.
Class: Metabolism > Biosynthesis of other secondary metabolites

Reactions
- L-Tyrosine <=> 3-(4-Hydroxyphenyl)pyruvate. L-Tyrosine + 2-Oxoglutarate <=> 3-(4-Hydroxyphenyl)pyruvate + L-Glutamate (R00734, EC 2.6.1.1, 2.6.1.9). Catalysed by aspartate aminotransferase: FKX85_03030; histidinol-phosphate aminotransferase: hisC (FKX85_11725).
- Prephenate => 3-(4-Hydroxyphenyl)pyruvate. Prephenate + NAD+ <=> 3-(4-Hydroxyphenyl)pyruvate + CO2 + NADH + H+ (R01728, EC 1.3.1.12). Catalysed by prephenate dehydrogenase: FKX85_00615.
